L-threonine degradation via oxydo-reductase pathway in Mangrovimonas spongiae

Class: Amino-acid degradation. Proteins placed by automatic annotation (unreviewed entries).

Sub-pathway: glycine from L-threonine
Step 2 of 2: glycine C-acetyltransferase (EC 2.3.1.29). Genes: kbl (EJA19_01675, A0A3R9MB54)
  glycine + acetyl-CoA = (2S)-2-amino-3-oxobutanoate + CoA [RHEA:20736]
